Carbon fixation in photosynthetic organisms - Helcococcus ovis
KEGG pathway hov00710
Organism: Helcococcus ovis (Prokaryotes > Bacteria > other Bacillota > Helcococcus)
Projected from a reference pathway through KEGG orthologs, so not all of it need apply to this organism.
Class: Metabolism > Energy metabolism

[Reductive pentose phosphate cycle (Calvin cycle) (module M00165, partly present)]
Step 1: CO2 + D-Ribulose 1,5-bisphosphate => 3-Phospho-D-glycerate. Reaction R00024. No gene is listed for this step.
Step 2: 3-Phospho-D-glycerate => 3-Phospho-D-glyceroyl phosphate. ATP + 3-Phospho-D-glycerate <=> ADP + 3-Phospho-D-glyceroyl phosphate (R01512, EC 2.7.2.3). Catalysed by phosphoglycerate kinase: EQF90_005125.
Step 3: 3-Phospho-D-glyceroyl phosphate => D-Glyceraldehyde 3-phosphate. D-Glyceraldehyde 3-phosphate + Orthophosphate + NAD+ <=> 3-Phospho-D-glyceroyl phosphate + NADH + H+ (R01061, EC 1.2.1.12). Catalysed by glyceraldehyde 3-phosphate dehydrogenase (phosphorylating): gap (EQF90_005110).
Step 4: D-Glyceraldehyde 3-phosphate <=> Glycerone phosphate (R01015, EC 5.3.1.1). Catalysed by triosephosphate isomerase (TIM): tpiA (EQF90_005120), EQF90_005250.
Step 5: D-Glyceraldehyde 3-phosphate + Glycerone phosphate => D-Fructose 1,6-bisphosphate. D-Fructose 1,6-bisphosphate <=> Glycerone phosphate + D-Glyceraldehyde 3-phosphate (R01068, EC 4.1.2.13). Catalysed by fructose-bisphosphate aldolase, class II: fba (EQF90_001585).
Step 6: D-Fructose 1,6-bisphosphate => D-Fructose 6-phosphate. Reaction R00762. No gene is listed for this step.
Step 7: D-Fructose 6-phosphate + D-Glyceraldehyde 3-phosphate <=> D-Erythrose 4-phosphate + D-Xylulose 5-phosphate (R01067, EC 2.2.1.1). Catalysed by transketolase: tkt (EQF90_008100), tkt (EQF90_002170).
Step 8: D-Erythrose 4-phosphate + Glycerone phosphate => Sedoheptulose 1,7-bisphosphate. Sedoheptulose 1,7-bisphosphate <=> Glycerone phosphate + D-Erythrose 4-phosphate (R01829, EC 4.1.2.13). Catalysed by fructose-bisphosphate aldolase, class II: fba.
Step 9: From the product of step 7: D-Erythrose 4-phosphate + D-Fructose 6-phosphate => Sedoheptulose 7-phosphate + D-Glyceraldehyde 3-phosphate. Sedoheptulose 7-phosphate + D-Glyceraldehyde 3-phosphate <=> D-Erythrose 4-phosphate + D-Fructose 6-phosphate (R08575, EC 2.2.1.2). Catalysed by transaldolase: fsa (EQF90_008105), EQF90_001845, fsa (EQF90_002165).
Step 10: From the product of step 8: Sedoheptulose 1,7-bisphosphate => Sedoheptulose 7-phosphate. Reaction R01845. No gene is listed for this step.
Step 11: Sedoheptulose 7-phosphate + D-Glyceraldehyde 3-phosphate <=> D-Ribose 5-phosphate + D-Xylulose 5-phosphate (R01641, EC 2.2.1.1). Catalysed by transketolase: tkt.
Step 12: D-Ribose 5-phosphate <=> D-Ribulose 5-phosphate (R01056, EC 5.3.1.6). Catalysed by ribose 5-phosphate isomerase B: rpiB (EQF90_000155).
Step 13: From the product of step 11: D-Xylulose 5-phosphate => D-Ribulose 5-phosphate. D-Ribulose 5-phosphate <=> D-Xylulose 5-phosphate (R01529, EC 5.1.3.1). Catalysed by ribulose-phosphate 3-epimerase: rpe (EQF90_003615).
Step 14: D-Ribulose 5-phosphate => D-Ribulose 1,5-bisphosphate. Reaction R01523. No gene is listed for this step.

[Further reactions]
- Pyruvate => Phosphoenolpyruvate. ATP + Pyruvate + Orthophosphate <=> AMP + Phosphoenolpyruvate + Diphosphate (R00206, EC 2.7.9.1). Catalysed by pyruvate, orthophosphate dikinase: ppdK (EQF90_002420).
